A KEGG organism pathway
Organism: Vibrio nigripulchritudo (Prokaryotes > Bacteria > other Gammaproteobacteria > Vibrio)
The steps and any description are KEGG's general ones. This genome's genes are matched to them by orthology.

## Reaction sequence 1
1. D-Glucuronate <=> D-Fructuronate (R01482, EC 5.3.1.12). Catalysed by glucuronate isomerase: uxaC (VIBNI_B2062).
2. D-Fructuronate <=> D-Mannonate. D-Mannonate + NAD+ <=> D-Fructuronate + NADH + H+ (R02454, EC 1.1.1.57). Catalysed by fructuronate reductase: uxuB (VIBNI_B2063).
3. D-Mannonate <=> 2-Dehydro-3-deoxy-D-gluconate. D-Mannonate <=> 2-Dehydro-3-deoxy-D-gluconate + H2O (R05606, EC 4.2.1.8). Catalysed by mannonate dehydratase: uxuA (VIBNI_A1198), uxuA (VIBNI_B2068).
4. 2-Dehydro-3-deoxy-D-gluconate <=> 2-Dehydro-3-deoxy-6-phospho-D-gluconate. ATP + 2-Dehydro-3-deoxy-D-gluconate <=> ADP + 2-Dehydro-3-deoxy-6-phospho-D-gluconate (R01541, EC 2.7.1.45). Catalysed by 2-dehydro-3-deoxygluconokinase: kdgK (VIBNI_B2051).
5. 2-Dehydro-3-deoxy-6-phospho-D-gluconate <=> Pyruvate + D-Glyceraldehyde 3-phosphate. 2-Dehydro-3-deoxy-6-phospho-D-gluconate <=> D-Glyceraldehyde 3-phosphate + Pyruvate (R05605, EC 4.1.2.14). Catalysed by 2-dehydro-3-deoxyphosphogluconate aldolase / (4S)-4-hydroxy-2-oxoglutarate aldolase: VIBNI_B0436, eda (VIBNI_B1783), eda (VIBNI_B2050).

## Further reactions
* UDP-glucose <=> UDP-glucuronate. UDP-glucose + H2O + 2 NAD+ <=> UDP-glucuronate + 2 NADH + 2 H+ (R00286, EC 1.1.1.22). Catalysed by UDPglucose 6-dehydrogenase: ugd (VIBNI_A3633), ugd (VIBNI_A3652).
* Xylitol <=> D-Xylulose. Xylitol + NAD+ <=> D-Xylulose + NADH + H+ (R01896, EC 1.1.1.14). Catalysed by L-iditol 2-dehydrogenase: VIBNI_A0489.
* D-Xylulose <=> D-Xylulose 5-phosphate. ATP + D-Xylulose <=> ADP + D-Xylulose 5-phosphate (R01639, EC 2.7.1.17). Catalysed by xylulokinase: VIBNI_A1506, xylB (VIBNI_A1688), VIBNI_B1533, VIBNI_B1793, VIBNI_B2086.
* D-Glucose 1-phosphate => UDP-glucose. UTP + D-Glucose 1-phosphate <=> Diphosphate + UDP-glucose (R00289, EC 2.7.7.9). Catalysed by UTP--glucose-1-phosphate uridylyltransferase: gtaB (VIBNI_A3031), gtaB (VIBNI_B1601).
* D-Galacturonate <=> D-Tagaturonate (R01983, EC 5.3.1.12). Catalysed by glucuronate isomerase: uxaC.
* 3-Dehydro-L-gulonate => 3-Dehydro-L-gulonate 6-phosphate. 3-Dehydro-L-gulonate + ATP <=> 3-Dehydro-L-gulonate 6-phosphate + ADP (R07127, EC 2.7.1.53). Catalysed by L-xylulokinase: lyx (VIBNI_A1903), VIBNI_B0723, VIBNI_B2109.
* 3-Dehydro-L-gulonate 6-phosphate => L-Xylulose 5-phosphate. 3-Dehydro-L-gulonate 6-phosphate + H+ <=> L-Xylulose 5-phosphate + CO2 (R07125, EC 4.1.1.85). Catalysed by 3-dehydro-L-gulonate-6-phosphate decarboxylase: ulaD (VIBNI_A1902).
* L-Xylulose <=> L-Xylulose 5-phosphate. ATP + L-Xylulose <=> ADP + L-Xylulose 5-phosphate (R01901, EC 2.7.1.53). Catalysed by L-xylulokinase: lyx, VIBNI_B0723, VIBNI_B2109.
* 2,5-Dioxopentanoate => 2-Oxoglutarate. 2,5-Dioxopentanoate + NADP+ + H2O <=> 2-Oxoglutarate + NADPH + H+ (R00264, EC 1.2.1.26). Catalysed by 2,5-dioxopentanoate dehydrogenase: aldH (VIBNI_A1511), aldH (VIBNI_A2750), VIBNI_B0768.
* 2,5-Dioxopentanoate => 2-Oxoglutarate. 2,5-Dioxopentanoate + NAD+ + H2O <=> 2-Oxoglutarate + NADH + H+ (R11768, EC 1.2.1.-). Catalysed by alpha-ketoglutaric semialdehyde dehydrogenase: VIBNI_B0207.
* D-Xylulose <=> D-Lyxose (R01898, EC 5.3.1.15). Catalysed by D-lyxose ketol-isomerase: VIBNI_A2062.
* 5-Dehydro-4-deoxy-D-glucuronate <=> (4S)-4,6-Dihydroxy-2,5-dioxohexanoate (R04383, EC 5.3.1.17). Catalysed by 4-deoxy-L-threo-5-hexosulose-uronate ketol-isomerase: kduI (VIBNI_B0398), kduI (VIBNI_B0647).
* 2-Dehydro-3-deoxy-D-gluconate <=> (4S)-4,6-Dihydroxy-2,5-dioxohexanoate. 2-Dehydro-3-deoxy-D-gluconate + NAD+ <=> (4S)-4,6-Dihydroxy-2,5-dioxohexanoate + NADH + H+ (R01542, EC 1.1.1.127). Catalysed by 2-dehydro-3-deoxy-D-gluconate 5-dehydrogenase: kduD (VIBNI_B0397), kduD (VIBNI_B0650).
* D-Ribulose 5-phosphate <=> D-Xylulose 5-phosphate (R01529, EC 5.1.3.1). Catalysed by ribulose-phosphate 3-epimerase: rpe (VIBNI_A3576).
* D-Ribulose <=> D-Ribulose 5-phosphate. ATP + D-Ribulose <=> ADP + D-Ribulose 5-phosphate (R01526, EC 2.7.1.47). Catalysed by D-ribulokinase: rbtK (VIBNI_B1753).
* D-Ribulose 1-phosphate <=> Glycerone phosphate + Glycolaldehyde (R12696, EC 4.1.2.17). Catalysed by L-fuculose-phosphate aldolase: fucA (VIBNI_A2592).
* L-Ribulose 5-phosphate <=> L-Xylulose 5-phosphate (R03244, EC 5.1.3.22). Catalysed by L-ribulose-5-phosphate 3-epimerase: ulaE (VIBNI_A1901), sgbU (VIBNI_B0715).
* L-Ribulose 5-phosphate <=> D-Xylulose 5-phosphate (R05850, EC 5.1.3.4). Catalysed by L-ribulose-5-phosphate 4-epimerase: sgbE (VIBNI_A1900), sgbE (VIBNI_B0716).
* D-Arabitol <=> D-Xylulose. D-Arabitol + NAD+ <=> D-Xylulose + NADH + H+ (R05604, EC 1.1.1.11). Catalysed by D-arabinitol 4-dehydrogenase: VIBNI_A1685.

Name of this pathway: Pentose and glucuronate interconversions - Vibrio nigripulchritudo
KEGG pathway vni00040
Class: Metabolism > Carbohydrate metabolism

## Modules complete in this genome
* Glucuronate degradation, glucuronate => pyruvate + glyceraldehyde-3P (M00061)
